# DNA damage response > homologous recombination repair (HR) > DNA resection MRE11-RAD50-NBS1 (MRN) complex > component NBS1

Organism: Digitaria exilis
Source: MapMan bin assignment (PLAZA 5.0)

Genes assigned to this bin (2):
- Dexi9A01G0019940
- Dexi9B01G0019640

Identifier: 14.3.3.3
Parent bin: DNA damage response > homologous recombination repair (HR) > DNA resection MRE11-RAD50-NBS1 (MRN) complex
